# RNA biosynthesis > transcriptional regulation > transcription factor (HSF)

Organism: Coffea canephora
Source: MapMan bin assignment (PLAZA 5.0)

Genes assigned to this bin (25):
- Cc08_g05360
- Cc08_g14180
- Cc10_g04530
- Cc02_g32920
- Cc05_g09000
- Cc06_g11570
- Cc08_g10810
- Cc00_g30710
- Cc00_g20610
- Cc01_g19020
- Cc08_g05370
- Cc00_g28360
- Cc02_g12390
- Cc11_g06670
- Cc06_g19040
- Cc06_g17660
- Cc03_g04280
- Cc02_g17130
- Cc03_g08510
- Cc07_g05960
- Cc06_g09660
- Cc08_g03200
- Cc06_g05260
- Cc02_g13270
- Cc02_g15780

Identifier: 15.5.13
Parent bin: RNA biosynthesis > transcriptional regulation
